Glycosylphosphatidylinositol-anchor biosynthesis in Tolypocladium capitatum

Class: Glycolipid biosynthesis. Proteins placed by automatic annotation (unreviewed entries).

Other members. Genes: TCAP_07367 (A0A2K3PZ58), TCAP_07113 (A0A2K3Q4I4), TCAP_06602 (A0A2K3Q7D1), TCAP_06093 (A0A2K3Q8X0), TCAP_05875 (A0A2K3Q9E6), TCAP_05488 (A0A2K3QAI4), TCAP_04653 (A0A2K3QD02), TCAP_03659 (A0A2K3QFV9), TCAP_03250 (A0A2K3QGZ6), TCAP_02972 (A0A2K3QHS1), TCAP_01373 (A0A2K3QMD9), TCAP_01275 (A0A2K3QMP4), TCAP_01132 (A0A2K3QN44), TCAP_00911 (A0A2K3QNR7), TCAP_00576 (A0A2K3QPP5), TCAP_00312 (A0A2K3QQG3), TCAP_00242 (A0A2K3QQQ2), TCAP_00202 (A0A2K3QQU5)
